Photosynthesis > photophosphorylation > photosystem II > photosynthetic acclimation > acclimation factor activities > light-responsive regulatory protein (SEP)
Cucumis sativus, MapMan bin assignment (MapMan store resource 536)

Identifier: 1.1.1.5.5.3
Parent bin: Photosynthesis > photophosphorylation > photosystem II > photosynthetic acclimation > acclimation factor activities

Genes assigned to this bin (4):
- csav3_7g008250
- csav3_2g008330
- csav3_6g042430
- csav3_5g026110
